# Pyruvate metabolism - Acidithiobacillus ferrooxidans ATCC 53993
KEGG pathway afe00620
Organism: Acidithiobacillus ferrooxidans ATCC 53993 (Prokaryotes > Bacteria > other Pseudomonadota > Acidithiobacillus)
Genes are placed on KEGG's reference pathway by orthology. The organism may not use every step.
Class: Metabolism > Carbohydrate metabolism

Pyruvate oxidation, pyruvate => acetyl-CoA (module M00307, complete in this genome)
1. Pyruvate + Thiamin diphosphate => 2-(alpha-Hydroxyethyl)thiamine diphosphate. Pyruvate + Thiamin diphosphate <=> 2-(alpha-Hydroxyethyl)thiamine diphosphate + CO2 (R00014, EC 1.2.4.1). Catalysed by pyruvate dehydrogenase E1 component subunit alpha: Lferr_1490, Lferr_2676; pyruvate dehydrogenase E1 component subunit beta: Lferr_1489, Lferr_2675.
2. 2-(alpha-Hydroxyethyl)thiamine diphosphate + Enzyme N6-(lipoyl)lysine <=> [Dihydrolipoyllysine-residue acetyltransferase] S-acetyldihydrolipoyllysine + Thiamin diphosphate (R03270, EC 1.2.4.1). Catalysed by pyruvate dehydrogenase E1 component subunit alpha: Lferr_1490, Lferr_2676; pyruvate dehydrogenase E1 component subunit beta: Lferr_1489, Lferr_2675.
3. [Dihydrolipoyllysine-residue acetyltransferase] S-acetyldihydrolipoyllysine <=> Acetyl-CoA + Enzyme N6-(dihydrolipoyl)lysine. Acetyl-CoA + Enzyme N6-(dihydrolipoyl)lysine <=> CoA + [Dihydrolipoyllysine-residue acetyltransferase] S-acetyldihydrolipoyllysine (R02569, EC 2.3.1.12). Catalysed by pyruvate dehydrogenase E2 component (dihydrolipoyllysine-residue acetyltransferase): Lferr_1488.
- Alternative to steps 1-3: Pyruvate => Acetyl-CoA. Pyruvate + CoA + NAD+ <=> Acetyl-CoA + CO2 + NADH + H+ (R00209, EC 1.2.1.104). Catalysed by pyruvate dehydrogenase E1 component subunit alpha: Lferr_1490, Lferr_2676; pyruvate dehydrogenase E1 component subunit beta: Lferr_1489, Lferr_2675; dihydrolipoyl dehydrogenase: Lferr_1074, Lferr_1567, Lferr_2674; pyruvate dehydrogenase E2 component (dihydrolipoyllysine-residue acetyltransferase): Lferr_1488.
4. Enzyme N6-(dihydrolipoyl)lysine <=> Enzyme N6-(lipoyl)lysine. Enzyme N6-(dihydrolipoyl)lysine + NAD+ <=> Enzyme N6-(lipoyl)lysine + NADH + H+ (R07618, EC 1.8.1.4). Catalysed by dihydrolipoyl dehydrogenase: Lferr_1074, Lferr_1567, Lferr_2674.

CAM (Crassulacean acid metabolism), dark (module M00168, complete in this genome)
1. Phosphoenolpyruvate + CO2 => Oxaloacetate. Orthophosphate + Oxaloacetate <=> H2O + Phosphoenolpyruvate + CO2 (R00345, EC 4.1.1.31). Catalysed by phosphoenolpyruvate carboxylase: Lferr_1558.
2. Oxaloacetate <=> (S)-Malate. (S)-Malate + NAD+ <=> Oxaloacetate + NADH + H+ (R00342, EC 1.1.1.37). Catalysed by malate dehydrogenase: Lferr_2610.

Further reactions
- (S)-Malate <=> Pyruvate + CO2. (S)-Malate + NADP+ <=> Pyruvate + CO2 + NADPH + H+ (R00216, EC 1.1.1.40). Catalysed by malate dehydrogenase (oxaloacetate-decarboxylating)(NADP+): Lferr_0809.
- Pyruvate <=> Phosphoenolpyruvate. ATP + Pyruvate + H2O <=> AMP + Phosphoenolpyruvate + Orthophosphate (R00199, EC 2.7.9.2). Catalysed by pyruvate, water dikinase: Lferr_1493.
- Phosphoenolpyruvate => Pyruvate. ATP + Pyruvate <=> ADP + Phosphoenolpyruvate (R00200, EC 2.7.1.40). Catalysed by pyruvate kinase: Lferr_0897, Lferr_1478, Lferr_2850.
- Acetate <=> Acetyl adenylate. ATP + Acetate <=> Diphosphate + Acetyl adenylate (R00316, EC 6.2.1.1). Catalysed by acetyl-CoA synthetase: Lferr_1637.
- Acetyl adenylate <=> Acetyl-CoA. Acetyl adenylate + CoA <=> AMP + Acetyl-CoA (R00236, EC 6.2.1.1). Catalysed by acetyl-CoA synthetase: Lferr_1637.
- Acetyl-CoA => (R)-2-Hydroxybutane-1,2,4-tricarboxylate. Acetyl-CoA + H2O + 2-Oxoglutarate <=> (R)-2-Hydroxybutane-1,2,4-tricarboxylate + CoA (R00271, EC 2.3.3.14). Catalysed by homocitrate synthase NifV: Lferr_1224.
- Acetyl-CoA => Malonyl-CoA. ATP + Acetyl-CoA + HCO3- <=> ADP + Orthophosphate + Malonyl-CoA (R00742, EC 6.4.1.2). Catalysed by acetyl-CoA carboxylase, biotin carboxylase subunit: Lferr_0374; acetyl-CoA carboxylase carboxyl transferase subunit alpha: Lferr_1178; acetyl-CoA carboxylase carboxyl transferase subunit beta: Lferr_1725; acetyl-CoA carboxylase biotin carboxyl carrier protein: Lferr_0375.
- Acetyl-CoA => alpha-Isopropylmalate. alpha-Isopropylmalate + CoA <=> Acetyl-CoA + 3-Methyl-2-oxobutanoic acid + H2O (R01213, EC 2.3.3.13). Catalysed by 2-isopropylmalate synthase: Lferr_1658, Lferr_2225.
- (R)-Lactate <=> Pyruvate. (R)-Lactate + NAD+ <=> Pyruvate + NADH + H+ (R00704, EC 1.1.1.28). Catalysed by D-lactate dehydrogenase: Lferr_2757.
- Phosphoenolpyruvate => Pyruvate. Nucleoside triphosphate + Pyruvate <=> NDP + Phosphoenolpyruvate (R02320, EC 2.7.1.40). Catalysed by pyruvate kinase: Lferr_0897, Lferr_1478, Lferr_2850.
- (S)-Malate <=> Fumarate. (S)-Malate <=> Fumarate + H2O (R01082, EC 4.2.1.2). Catalysed by fumarate hydratase, class II: Lferr_2298.
- Ethanol <=> Acetaldehyde. Ethanol + NADP+ <=> Acetaldehyde + NADPH + H+ (R00746, EC 1.1.1.2). Catalysed by alcohol dehydrogenase (NADP+): Lferr_0972.
- Acetaldehyde <=> Acetate. Acetaldehyde + NADP+ + H2O <=> Acetate + NADPH + H+ (R00711, EC 1.2.1.-). Catalysed by aldehyde dehydrogenase: Lferr_1790.
- Ethanol <=> Acetaldehyde. Ethanol + NAD+ <=> Acetaldehyde + NADH + H+ (R00754, EC 1.1.1.1). Catalysed by S-(hydroxymethyl)glutathione dehydrogenase / alcohol dehydrogenase: Lferr_0845; alcohol dehydrogenase, propanol-preferring: Lferr_0165, Lferr_1744.
- (R)-S-Lactoylglutathione => (R)-Lactate. (R)-S-Lactoylglutathione + H2O <=> Glutathione + (R)-Lactate (R01736, EC 3.1.2.6). Catalysed by hydroxyacylglutathione hydrolase: Lferr_0561.
- (R)-S-Lactoylglutathione <=> Methylglyoxal. (R)-S-Lactoylglutathione <=> Glutathione + Methylglyoxal (R02530, EC 4.4.1.5). Catalysed by lactoylglutathione lyase: Lferr_0566.

Compounds on the reference map, across all species
Pyruvate; Acetyl-CoA; Acetate; Oxaloacetate; Succinate; Formate; Thiamin diphosphate; Phosphoenolpyruvate; Malonyl-CoA; Acetaldehyde; Fumarate; (S)-Malate; (S)-Lactate; Acetyl phosphate; (R)-Lactate; Acetoacetyl-CoA; (S)-Lactaldehyde; Ethanol; Methylglyoxal; (R)-Lactaldehyde; (R)-2-Hydroxybutane-1,2,4-tricarboxylate; (R)-2-Ethylmalate; alpha-Isopropylmalate; Acetylenedicarboxylate; (R)-S-Lactoylglutathione; 2-Hydroxyethylenedicarboxylate; 2-(alpha-Hydroxyethyl)thiamine diphosphate; Acetyl adenylate; 2-Propylmalate; Enzyme N6-(lipoyl)lysine; Enzyme N6-(dihydrolipoyl)lysine; [Dihydrolipoyllysine-residue acetyltransferase] S-acetyldihydrolipoyllysine

Modules complete in this genome
- CAM (Crassulacean acid metabolism), dark (M00168)
- Pyruvate oxidation, pyruvate => acetyl-CoA (M00307)

Related pathways
- Glycolysis / Gluconeogenesis; Citrate cycle (TCA cycle); Fatty acid biosynthesis; Alanine, aspartate and glutamate metabolism; Glycine, serine and threonine metabolism; Valine, leucine and isoleucine biosynthesis; Lysine biosynthesis; Glyoxylate and dicarboxylate metabolism; Propanoate metabolism; Butanoate metabolism; Nicotinate and nicotinamide metabolism
